Organism: Actinidia chinensis
Source: MapMan bin assignment (PLAZA 5.0)

Component mtRPS2 (1):
Actinidia26430

Component mtRPS13 or psRPS13 (2):
Actinidia03500 Actinidia29438

Component mtRPS15 (2):
Actinidia25443, Actinidia18230

Component mtRPS16 (2):
Actinidia29908, Actinidia38453

Component mtRPS17 (2):
Actinidia29985, Actinidia38537

Component mtRPS18 (1):
Actinidia16099

Component mtRPS21 or psRPS21 (3):
Actinidia36194 Actinidia05917 Actinidia36788

Component mtRPS5 (2):
Actinidia27036, Actinidia08788

Component mtRPS6 (2):
Actinidia03956, Actinidia37787

Component mtRPS9 (1):
Actinidia34142

Component mtRPS10 (1):
Actinidia29350

Component mtRPS11 (1):
Actinidia01261

MapMan bin: Protein biosynthesis > organelle machinery > mitochondrial ribosome > small ribosomal subunit proteome
Identifier: 17.7.1.2
Parent bin: Protein biosynthesis > organelle machinery > mitochondrial ribosome
Child terms with annotated genes: Protein biosynthesis > organelle machinery > mitochondrial ribosome > small ribosomal subunit proteome > component mtRPS2 (1); Protein biosynthesis > organelle machinery > mitochondrial ribosome > small ribosomal subunit proteome > component mtRPS13 or psRPS13 (2); Protein biosynthesis > organelle machinery > mitochondrial ribosome > small ribosomal subunit proteome > component mtRPS15 (2); Protein biosynthesis > organelle machinery > mitochondrial ribosome > small ribosomal subunit proteome > component mtRPS16 (2); Protein biosynthesis > organelle machinery > mitochondrial ribosome > small ribosomal subunit proteome > component mtRPS17 (2); Protein biosynthesis > organelle machinery > mitochondrial ribosome > small ribosomal subunit proteome > component mtRPS18 (1); Protein biosynthesis > organelle machinery > mitochondrial ribosome > small ribosomal subunit proteome > component mtRPS21 or psRPS21 (3); Protein biosynthesis > organelle machinery > mitochondrial ribosome > small ribosomal subunit proteome > component mtRPS5 (2); Protein biosynthesis > organelle machinery > mitochondrial ribosome > small ribosomal subunit proteome > component mtRPS6 (2); Protein biosynthesis > organelle machinery > mitochondrial ribosome > small ribosomal subunit proteome > component mtRPS9 (1); Protein biosynthesis > organelle machinery > mitochondrial ribosome > small ribosomal subunit proteome > component mtRPS10 (1); Protein biosynthesis > organelle machinery > mitochondrial ribosome > small ribosomal subunit proteome > component mtRPS11 (1)
